Organism: Bradyrhizobium macuxiense. Proteins placed by automatic annotation (unreviewed entries).

Sub-pathway: D-alanine from L-alanine
Step 1 of 1: alanine racemase (EC 5.1.1.1). Genes: alr (AS156_25475, A0A109K5X6), FBZ93_101441 (A0A560MIE1)
  L-alanine = D-alanine [RHEA:20249]

Pathway: D-alanine biosynthesis (amino-acid biosynthesis) in Bradyrhizobium macuxiense.
